Organism: Streptomyces actuosus. Proteins placed by automatic annotation (unreviewed entries).

Sub-pathway: L-seryl-tRNA(Sec) from L-serine and tRNA(Sec)
Step 1 of 1: serine--tRNA ligase (EC 6.1.1.11). Genes: serS (DMT42_19275, A0A2U9P5C3)
  tRNA(Sec) + L-serine + ATP = L-seryl-tRNA(Sec) + AMP + diphosphate + H(+) [RHEA:42580]
  tRNA(Ser) + L-serine + ATP = L-seryl-tRNA(Ser) + AMP + diphosphate + H(+) [RHEA:12292]

Pathway: selenocysteinyl-tRNA(Sec) biosynthesis (aminoacyl-trna biosynthesis) in Streptomyces actuosus.
